Path2Models BMID000000142580: Tetracycline biosynthesis
Organism: Thermus sp. CCB_US3_UF1
1 reaction and 4 genes.
The model assigns no subsystems; reactions are grouped by the KEGG pathway of their KEGG reaction, so a group may be only a fragment of its pathway. Arrows are two-way because the pipeline did not curate directions.

reaction | equation | compartment | EC | gene rule | PMID
Acetyl-CoA:carbon-dioxide ligase (ADP-forming) | H(+) + malonyl-CoA(5-) + ADP + phosphate ⇌ acetyl-CoA(4-) + ATP + bicarbonate | intracellular | 6.4.1.2 | TCCBUS3UF1_13890 or TCCBUS3UF1_13900 or TCCBUS3UF1_19950 or TCCBUS3UF1_19960 | -

Genes: TCCBUS3UF1_13890, TCCBUS3UF1_13900, TCCBUS3UF1_19950, TCCBUS3UF1_19960